Pathway: RNA polymerase - Paracoccidioides brasiliensis
KEGG pathway pbn03020
Organism: Paracoccidioides brasiliensis (Eukaryotes > Fungi > Ascomycetes > Eurotiomycetes)
Projected from a reference pathway through KEGG orthologs, so not all of it need apply to this organism.
Class: Genetic Information Processing > Transcription

[Genes]
PADG_04340: DNA-directed RNA polymerase II subunit RPB2 [K03010; EC 2.7.7.6]
PADG_06747: DNA-directed RNA polymerase II subunit RPB1 [K03006; EC 2.7.7.6]
PADG_06985: DNA-directed RNA polymerase II core subunit RPB3 [K03011]
PADG_01151: DNA-directed RNA polymerase II core subunit RPB11 [K03008]
PADG_00067: DNA-directed RNA polymerase II subunit RPB4 [K03012]
PADG_02558: DNA-directed RNA polymerase II subunit RPB7 [K03015]
PADG_05205: DNA-directed RNA polymerase II core subunit RPB9 [K03017]
PADG_08383: DNA-directed RNA polymerase III core subunit RET1 [K03021; EC 2.7.7.6]
PADG_06424: DNA-directed RNA polymerase III core subunit RPO31 [K03018; EC 2.7.7.6]
PADG_12074: DNA-directed RNA polymerase core subunit RPC19 [K03020]
PADG_07655: DNA-directed RNA polymerase core subunit RPC40 [K03027]
PADG_08395: DNA-directed RNA polymerase III subunit rpc3 [K03023]
PADG_01104: uncharacterized protein [K03026]
PADG_04378: DNA-directed RNA polymerase III subunit C34 [K03025]
PADG_02667: uncharacterized protein [K03024]
PADG_02458: DNA-directed RNA polymerase [K03022]
PADG_00693: DNA-directed RNA polymerase III core subunit RPC11 [K03019]
PADG_03679: DNA-directed RNA polymerase I core subunit RPA135 [K03002; EC 2.7.7.6]
PADG_05405: DNA-directed RNA polymerase I core subunit RPA12 [K03000]
PADG_04323: uncharacterized protein [K03004]
PADG_02279: uncharacterized protein [K03005]
PADG_00848: DNA-directed RNA polymerase core subunit RPB5 [K03013]
PADG_04022: DNA-directed RNA polymerase core subunit RPO26 [K03014]
PADG_05475: DNA-directed RNA polymerase core subunit RPB8 [K03016]
PADG_01790: DNA-directed RNA polymerase core subunit RPC10 [K03009]
PADG_06520: DNA-directed RNA polymerase I, II, and III subunit RPABC5 [K03007]
